Chromatin organisation > post-translational histone modification > histone acetylation > NuA4 histone acetyltransferase complex > Piccolo module > component EAF6
Oryza brachyantha, MapMan bin assignment (PLAZA 5.0)

Identifier: 12.3.1.1.1.2
Parent bin: Chromatin organisation > post-translational histone modification > histone acetylation > NuA4 histone acetyltransferase complex > Piccolo module

Genes assigned to this bin (1):
- OB02G36710
